Organism: Tateyamaria omphalii. Proteins placed by automatic annotation (unreviewed entries).

Other members. Genes: BWR18_12570 (A0A1P8N0K3)

Pathway: methylamine degradation (one-carbon metabolism) in Tateyamaria omphalii.
